Purine metabolism - Peptoniphilus harei
KEGG pathway phar00230
Organism: Peptoniphilus harei (Prokaryotes > Bacteria > other Bacillota > Peptoniphilus)
The steps and any description are KEGG's general ones. This genome's genes are matched to them by orthology.
Class: Metabolism > Nucleotide metabolism

De novo purine biosynthesis, PRPP + glutamine => IMP (module M00048, partly present)
(1) 5-Phospho-alpha-D-ribose 1-diphosphate + L-Glutamine => 5-Phosphoribosylamine. 5-Phosphoribosylamine + Diphosphate + L-Glutamate <=> L-Glutamine + 5-Phospho-alpha-D-ribose 1-diphosphate + H2O (R01072, EC 2.4.2.14). Catalysed by amidophosphoribosyltransferase: purF (NCTC13077_01590).
(2) 5-Phosphoribosylamine => 5'-Phosphoribosylglycinamide. ATP + 5-Phosphoribosylamine + Glycine <=> ADP + Orthophosphate + 5'-Phosphoribosylglycinamide (R04144, EC 6.3.4.13). Catalysed by phosphoribosylamine---glycine ligase: purD (NCTC13077_01022).
(3) 5'-Phosphoribosylglycinamide => 5'-Phosphoribosyl-N-formylglycinamide. 10-Formyltetrahydrofolate + 5'-Phosphoribosylglycinamide <=> Tetrahydrofolate + 5'-Phosphoribosyl-N-formylglycinamide (R04325, EC 2.1.2.2). Catalysed by phosphoribosylglycinamide formyltransferase 1: purN (NCTC13077_01024).
(4) 5'-Phosphoribosyl-N-formylglycinamide => 2-(Formamido)-N1-(5'-phosphoribosyl)acetamidine. ATP + 5'-Phosphoribosyl-N-formylglycinamide + L-Glutamine + H2O <=> ADP + Orthophosphate + 2-(Formamido)-N1-(5'-phosphoribosyl)acetamidine + L-Glutamate (R04463, EC 6.3.5.3). Catalysed by phosphoribosylformylglycinamidine synthase: purL (NCTC13077_01589).
(5) 2-(Formamido)-N1-(5'-phosphoribosyl)acetamidine => Aminoimidazole ribotide. ATP + 2-(Formamido)-N1-(5'-phosphoribosyl)acetamidine <=> ADP + Orthophosphate + Aminoimidazole ribotide (R04208, EC 6.3.3.1). Catalysed by phosphoribosylformylglycinamidine cyclo-ligase: purM (NCTC13077_01025).
(6) Aminoimidazole ribotide => 5-Carboxyamino-1-(5-phospho-D-ribosyl)imidazole. Reaction R07404. No gene is listed for this step.
(7) 5-Carboxyamino-1-(5-phospho-D-ribosyl)imidazole <=> 1-(5-Phospho-D-ribosyl)-5-amino-4-imidazolecarboxylate (R07405, EC 5.4.99.18). Catalysed by 5-(carboxyamino)imidazole ribonucleotide mutase: purE (NCTC13077_01026).
(8) 1-(5-Phospho-D-ribosyl)-5-amino-4-imidazolecarboxylate <=> 1-(5'-Phosphoribosyl)-5-amino-4-(N-succinocarboxamide)-imidazole. ATP + 1-(5-Phospho-D-ribosyl)-5-amino-4-imidazolecarboxylate + L-Aspartate <=> ADP + Orthophosphate + 1-(5'-Phosphoribosyl)-5-amino-4-(N-succinocarboxamide)-imidazole (R04591, EC 6.3.2.6). Catalysed by phosphoribosylaminoimidazole-succinocarboxamide synthase: purC (NCTC13077_01027).
(9) 1-(5'-Phosphoribosyl)-5-amino-4-(N-succinocarboxamide)-imidazole <=> 1-(5'-Phosphoribosyl)-5-amino-4-imidazolecarboxamide. Reaction R04559. No gene is listed for this step.
(10) 1-(5'-Phosphoribosyl)-5-amino-4-imidazolecarboxamide => 1-(5'-Phosphoribosyl)-5-formamido-4-imidazolecarboxamide. 10-Formyltetrahydrofolate + 1-(5'-Phosphoribosyl)-5-amino-4-imidazolecarboxamide <=> Tetrahydrofolate + 1-(5'-Phosphoribosyl)-5-formamido-4-imidazolecarboxamide (R04560, EC 2.1.2.3). Catalysed by phosphoribosylaminoimidazolecarboxamide formyltransferase / IMP cyclohydrolase: purH (NCTC13077_01023).
(11) 1-(5'-Phosphoribosyl)-5-formamido-4-imidazolecarboxamide <=> IMP. IMP + H2O <=> 1-(5'-Phosphoribosyl)-5-formamido-4-imidazolecarboxamide (R01127, EC 3.5.4.10). Catalysed by phosphoribosylaminoimidazolecarboxamide formyltransferase / IMP cyclohydrolase: purH.

Guanine ribonucleotide biosynthesis, IMP => GDP,GTP (module M00050, partly present)
(1) IMP => Xanthosine 5'-phosphate. IMP + NAD+ + H2O <=> Xanthosine 5'-phosphate + NADH + H+ (R01130, EC 1.1.1.205). Catalysed by IMP dehydrogenase: guaB (NCTC13077_00567).
(2) Xanthosine 5'-phosphate => GMP. ATP + Xanthosine 5'-phosphate + Ammonia <=> AMP + Diphosphate + GMP (R01230, EC 6.3.5.2). Catalysed by GMP synthase (glutamine-hydrolysing): guaA (NCTC13077_01296). Alternatively: ATP + Xanthosine 5'-phosphate + L-Glutamine + H2O <=> AMP + Diphosphate + GMP + L-Glutamate (R01231, EC 6.3.5.2). Catalysed by GMP synthase (glutamine-hydrolysing): guaA.
(3) GMP <=> GDP. ATP + GMP <=> ADP + GDP (R00332, EC 2.7.4.8). Catalysed by guanylate kinase: gmk_1 (NCTC13077_00455), gmk_2 (NCTC13077_00757).
(4) GDP <=> GTP. Reaction R00330. No gene is listed for this step.

Adenine ribonucleotide degradation, AMP => Urate (module M00958, partly present)
(1) AMP => IMP. Reaction R00181. No gene is listed for this step.
(2) IMP => Inosine. IMP + H2O <=> Inosine + Orthophosphate (R01126, EC 3.1.3.5). Catalysed by 5'/3'-nucleotidase: surE (NCTC13077_01612).
(3) From the substrate of step 1: AMP => Adenosine. AMP + H2O <=> Adenosine + Orthophosphate (R00183, EC 3.1.3.5). Catalysed by 5'/3'-nucleotidase: surE.
(4) Adenosine => Inosine. Adenosine + H2O <=> Inosine + Ammonia (R01560, EC 3.5.4.4). Catalysed by purine-nucleoside/S-methyl-5'-thioadenosine phosphorylase / adenosine deaminase: NCTC13077_01101.
(5) Inosine <=> Hypoxanthine. Inosine + Orthophosphate <=> Hypoxanthine + alpha-D-Ribose 1-phosphate (R01863, EC 2.4.2.1). Catalysed by purine-nucleoside phosphorylase: punA (NCTC13077_00613); purine-nucleoside/S-methyl-5'-thioadenosine phosphorylase / adenosine deaminase: NCTC13077_01101.
(6) Hypoxanthine => Xanthine. Reaction R01768 or R01769. No gene is listed for this step.
(7) Xanthine => Urate. Reaction R02103 or R02107. No gene is listed for this step.

Guanine ribonucleotide degradation, GMP => Urate (module M00959, partly present)
(1) GMP => Guanosine. GMP + H2O <=> Guanosine + Orthophosphate (R01227, EC 3.1.3.5). Catalysed by 5'/3'-nucleotidase: surE.
(2) Guanosine <=> Guanine. Guanosine + Orthophosphate <=> Guanine + alpha-D-Ribose 1-phosphate (R02147, EC 2.4.2.1). Catalysed by purine-nucleoside phosphorylase: punA; purine-nucleoside/S-methyl-5'-thioadenosine phosphorylase / adenosine deaminase: NCTC13077_01101.
(3) Guanine => Xanthine. Reaction R01676. No gene is listed for this step.
(4) Xanthine => Urate. Reaction R02103 or R02107. No gene is listed for this step.

Further reactions
AMP <=> ADP. ATP + AMP <=> 2 ADP (R00127, EC 2.7.4.3). Catalysed by adenylate kinase: adk (NCTC13077_01386).
D-Ribose 5-phosphate => 5-Phospho-alpha-D-ribose 1-diphosphate. ATP + D-Ribose 5-phosphate <=> AMP + 5-Phospho-alpha-D-ribose 1-diphosphate (R01049, EC 2.7.6.1). Catalysed by ribose-phosphate pyrophosphokinase: prs (NCTC13077_01217).
1-(5'-Phosphoribosyl)-5-amino-4-imidazolecarboxamide <=> 5-Amino-4-imidazolecarboxyamide. 1-(5'-Phosphoribosyl)-5-amino-4-imidazolecarboxamide + Diphosphate <=> 5-Amino-4-imidazolecarboxyamide + 5-Phospho-alpha-D-ribose 1-diphosphate (R04378, EC 2.4.2.7). Catalysed by adenine phosphoribosyltransferase: apt (NCTC13077_00285).
Hypoxanthine => IMP. IMP + Diphosphate <=> Hypoxanthine + 5-Phospho-alpha-D-ribose 1-diphosphate (R01132, EC 2.4.2.8). Catalysed by hypoxanthine phosphoribosyltransferase: hpt_1 (NCTC13077_00496), hpt_2 (NCTC13077_01339).
Adenine <=> Deoxyadenosine. Deoxyadenosine + Orthophosphate <=> Adenine + 2-Deoxy-D-ribose 1-phosphate (R02557, EC 2.4.2.1). Catalysed by purine-nucleoside phosphorylase: punA.
dAMP <=> dADP. ATP + dAMP <=> ADP + dADP (R01547, EC 2.7.4.3). Catalysed by adenylate kinase: adk.
dAMP <=> Deoxyadenosine. dAMP + H2O <=> Deoxyadenosine + Orthophosphate (R02088, EC 3.1.3.5). Catalysed by 5'/3'-nucleotidase: surE.
Deoxyinosine <=> Hypoxanthine. Deoxyinosine + Orthophosphate <=> Hypoxanthine + 2-Deoxy-D-ribose 1-phosphate (R02748, EC 2.4.2.1). Catalysed by purine-nucleoside phosphorylase: punA.
AMP <=> Adenine. AMP + Diphosphate <=> Adenine + 5-Phospho-alpha-D-ribose 1-diphosphate (R00190, EC 2.4.2.7). Catalysed by adenine phosphoribosyltransferase: apt.
Adenosine <=> Adenine. Adenosine + Orthophosphate <=> Adenine + alpha-D-Ribose 1-phosphate (R01561, EC 2.4.2.1). Catalysed by purine-nucleoside phosphorylase: punA; purine-nucleoside/S-methyl-5'-thioadenosine phosphorylase / adenosine deaminase: NCTC13077_01101.
Xanthine => Xanthosine 5'-phosphate. Xanthosine 5'-phosphate + Diphosphate <=> Xanthine + 5-Phospho-alpha-D-ribose 1-diphosphate (R02142, EC 2.4.2.22, 2.4.2.8). Catalysed by hypoxanthine phosphoribosyltransferase: hpt_1, hpt_2; xanthine phosphoribosyltransferase: xpt (NCTC13077_00561).
Xanthosine 5'-phosphate => Xanthosine. Xanthosine 5'-phosphate + H2O <=> Xanthosine + Orthophosphate (R02719, EC 3.1.3.5). Catalysed by 5'/3'-nucleotidase: surE.
Xanthosine <=> Xanthine. Xanthosine + Orthophosphate <=> Xanthine + alpha-D-Ribose 1-phosphate (R02297, EC 2.4.2.1). Catalysed by purine-nucleoside phosphorylase: punA.
P1,P4-Bis(5'-adenosyl)tetraphosphate => ADP. P1,P4-Bis(5'-adenosyl)tetraphosphate + H2O <=> 2 ADP (R00125, EC 3.6.1.41). Catalysed by bis(5'-nucleosyl)-tetraphosphatase (symmetrical): NCTC13077_01124.
ADP => dADP. dADP + Thioredoxin disulfide + H2O <=> Thioredoxin + ADP (R02017, EC 1.17.4.1). Catalysed by ribonucleoside-diphosphate reductase alpha chain: nrdA (NCTC13077_01636); ribonucleoside-diphosphate reductase beta chain: nrdB (NCTC13077_01635).
ATP => 3',5'-Cyclic AMP. ATP <=> 3',5'-Cyclic AMP + Diphosphate (R00089, EC 4.6.1.1). Catalysed by adenylate cyclase, class 2: NCTC13077_00903.
ATP => dATP. ATP + Formate <=> dATP + CO2 + H2O (R11634, EC 1.1.98.6). Catalysed by ribonucleoside-triphosphate reductase (formate): nrdD (NCTC13077_00260).
Guanine => GMP. GMP + Diphosphate <=> Guanine + 5-Phospho-alpha-D-ribose 1-diphosphate (R01229, EC 2.4.2.22, 2.4.2.8). Catalysed by hypoxanthine phosphoribosyltransferase: hpt_1, hpt_2; xanthine phosphoribosyltransferase: xpt.
GDP => dGDP. dGDP + Thioredoxin disulfide + H2O <=> GDP + Thioredoxin (R02019, EC 1.17.4.1). Catalysed by ribonucleoside-diphosphate reductase alpha chain: nrdA; ribonucleoside-diphosphate reductase beta chain: nrdB.
dGTP => dGMP. dGTP + H2O <=> dGMP + Diphosphate (R01855, EC 3.6.1.-). Catalysed by XTP/dITP diphosphohydrolase: NCTC13077_00654.
dGMP <=> Deoxyguanosine. dGMP + H2O <=> Deoxyguanosine + Orthophosphate (R01968, EC 3.1.3.5). Catalysed by 5'/3'-nucleotidase: surE.
dGMP <=> dGDP. ATP + dGMP <=> ADP + dGDP (R02090, EC 2.7.4.8). Catalysed by guanylate kinase: gmk_1, gmk_2.
dZMP => dZDP. dZMP + ATP <=> dZDP + ADP (R12852, EC 2.7.4.8). Catalysed by guanylate kinase: gmk_1, gmk_2.
Deoxyguanosine <=> Guanine. Deoxyguanosine + Orthophosphate <=> Guanine + 2-Deoxy-D-ribose 1-phosphate (R01969, EC 2.4.2.1). Catalysed by purine-nucleoside phosphorylase: punA.
dGTP => Deoxyguanosine. dGTP + H2O <=> Deoxyguanosine + Triphosphate (R01856, EC 3.1.5.1). Catalysed by dGTPase: dgt (NCTC13077_00947).
GTP => Guanosine 3'-diphosphate 5'-triphosphate. ATP + GTP <=> AMP + Guanosine 3'-diphosphate 5'-triphosphate (R00429, EC 2.7.6.5). Catalysed by GTP diphosphokinase / guanosine-3',5'-bis(diphosphate) 3'-diphosphatase: relA (NCTC13077_00729).
Guanosine 3'-diphosphate 5'-triphosphate <=> Guanosine 3',5'-bis(diphosphate). Guanosine 3'-diphosphate 5'-triphosphate + H2O <=> Guanosine 3',5'-bis(diphosphate) + Orthophosphate (R03409, EC 3.6.1.11, 3.6.1.40). Catalysed by exopolyphosphatase / guanosine-5'-triphosphate,3'-diphosphate pyrophosphatase: gppA (NCTC13077_01030).
Guanosine 3',5'-bis(diphosphate) <=> GDP. Guanosine 3',5'-bis(diphosphate) + H2O <=> GDP + Diphosphate (R00336, EC 3.1.7.2). Catalysed by GTP diphosphokinase / guanosine-3',5'-bis(diphosphate) 3'-diphosphatase: relA.
GTP => 3',5'-Cyclic GMP. GTP <=> 3',5'-Cyclic GMP + Diphosphate (R00434, EC 4.6.1.1). Catalysed by adenylate cyclase, class 2: NCTC13077_00903.
GTP => dGTP. GTP + Formate <=> dGTP + CO2 + H2O (R11633, EC 1.1.98.6). Catalysed by ribonucleoside-triphosphate reductase (formate): nrdD.
ITP => IMP. ITP + H2O <=> IMP + Diphosphate (R00720, EC 3.6.1.66). Catalysed by XTP/dITP diphosphohydrolase: NCTC13077_00654.
ADP-ribose => D-Ribose 5-phosphate. ADP-ribose + H2O <=> AMP + D-Ribose 5-phosphate (R01054, EC 3.6.1.13, 3.6.1.-). Catalysed by ADP-ribose diphosphatase: nudF (NCTC13077_00612).
alpha-D-Ribose 1-phosphate <=> D-Ribose 5-phosphate (R01057, EC 5.4.2.2). Catalysed by phosphoglucomutase: pgcA (NCTC13077_00909).
XTP => Xanthosine 5'-phosphate. XTP + H2O <=> Xanthosine 5'-phosphate + Diphosphate (R02720, EC 3.6.1.66). Catalysed by XTP/dITP diphosphohydrolase: NCTC13077_00654.
dITP => 2'-Deoxyinosine 5'-phosphate. dITP + H2O <=> 2'-Deoxyinosine 5'-phosphate + Diphosphate (R03531, EC 3.6.1.66). Catalysed by XTP/dITP diphosphohydrolase: NCTC13077_00654.
2',3'-Cyclic AMP => 3'-AMP. 2',3'-Cyclic AMP + H2O <=> 3'-AMP (R03537, EC 3.1.4.16). Catalysed by 2',3'-cyclic-nucleotide 2'-phosphodiesterase / 3'-nucleotidase: cpdB (NCTC13077_01511).
3'-AMP => Adenosine. 3'-AMP + H2O <=> Adenosine + Orthophosphate (R01562, EC 3.1.3.6). Catalysed by 2',3'-cyclic-nucleotide 2'-phosphodiesterase / 3'-nucleotidase: cpdB; 5'/3'-nucleotidase: surE.
2',3'-Cyclic GMP => Guanosine 3'-phosphate. 2',3'-Cyclic GMP + H2O <=> Guanosine 3'-phosphate (R05135, EC 3.1.4.16). Catalysed by 2',3'-cyclic-nucleotide 2'-phosphodiesterase / 3'-nucleotidase: cpdB.
Guanosine 3'-phosphate => Guanosine. Guanosine 3'-phosphate + H2O <=> Guanosine + Orthophosphate (R02148, EC 3.1.3.6). Catalysed by 2',3'-cyclic-nucleotide 2'-phosphodiesterase / 3'-nucleotidase: cpdB; 5'/3'-nucleotidase: surE.

Modules complete in this genome
PRPP biosynthesis, ribose-5P => PRPP (M00005)
